MapMan bin: Protein translocation > endoplasmic reticulum > co-translational insertion system > SRP (signal recognition particle) complex > component SRP14
Species: Acer truncatum
Database: MapMan bin assignment (PLAZA 5.0)
Identifier: 23.3.1.1.4
Parent bin: Protein translocation > endoplasmic reticulum > co-translational insertion system > SRP (signal recognition particle) complex

Genes assigned to this bin (2):
- Atru.chr12.1238
- Atru.chr4.1389
